MapMan bin: Cell cycle organisation > DNA replication > maturation
Species: Prasinoderma coloniale
Database: MapMan bin assignment (PLAZA 5.0)
Identifier: 13.2.4
Parent bin: Cell cycle organisation > DNA replication
Child terms with annotated genes: Cell cycle organisation > DNA replication > maturation > ribonuclease H2 complex (2); Cell cycle organisation > DNA replication > maturation > flap structure-specific endonuclease (FEN1) (1); Cell cycle organisation > DNA replication > maturation > DNA ligase (LIG1) (1); Cell cycle organisation > DNA replication > maturation > auxiliary factor (JHS1/DNA2) (1)

Cell cycle organisation > DNA replication > maturation > ribonuclease H2 complex (2):
PRCOL_00005799, PRCOL_00004174

Cell cycle organisation > DNA replication > maturation > flap structure-specific endonuclease (FEN1) (1):
- PRCOL_00001649

Cell cycle organisation > DNA replication > maturation > DNA ligase (LIG1) (1):
- PRCOL_00004276

Cell cycle organisation > DNA replication > maturation > auxiliary factor (JHS1/DNA2) (1):
PRCOL_00002243
